Exchange and demand reactions in Fibrobacter intestinalis ATCC 43854
Subsystem of EMBL GEMs Fibrobacter intestinalis ATCC 43854, a genome-scale metabolic model of Fibrobacter intestinalis ATCC 43854. It holds 111 reactions.

Boundary reactions, extracellular space, both ways: D-Glucose; H2O; H+; 2-Phosphoglycolate; L-Leucine; L-alanine-D-glutamate-meso-2,6-diaminoheptanedioate; 4-Aminobenzoate; 4-Hydroxybenzaldehyde; 4-Hydroxy-benzyl alcohol; L-Alanine; Chloride; L-alanine-D-glutamate-meso-2,6-diaminoheptanedioate-D-alanine; 6-Phospho-D-gluconate; Dextrin; L-Arabinose; Alpha-L-Arabinan (3 subunits); 4-Aminobutanoate; Acetaldehyde; Acetate; Phosphate; Ammonium; 2-Oxoglutarate; L-Malate; D-Alanyl-D-alanine; L-Asparagine; L-Cysteine; L-Threonine; L-Arginine; Cys-Gly; Maltose; Amylose (n=300 repeat units, alpha-1,4-glc); N-Acetyl-D-glucosamine(anhydrous)N-Acetylmuramic acid; Fe3+; L-Lysine; Ornithine; Potassium; L-Proline; Cellobiose; Methanol; Butyrate (n-C4:0); Calcium; Catechol; Cellulose (n=4 repeating units); Citrate; Magnesium; Mn2+; Co2+; Zinc; Formate; Oxalate; CO2; Cytosine; Cu2+; O2; L-Glutamate; Dodecanoate (n-C12:0); D-Lactate; Celluose (n=500 repeating units, beta-1,4 glc); Ethanolamine; Ethanol; H2; Fe2+; D-Fructose; D-Glucuronate; Beta-1,3/1,4-glucan (Barley, n=1500, Glc beta1->3,4 Glc); Beta-1,3/1,4-glucan (Barley, n=6, Glc beta1->3,4 Glc); Beta-1,3/1,4-glucan (Barley, n=4, Glc beta1->3,4 Glc); Glycolate; Glycogen (n=1500 repeat units) (glc alpha 1,4/6 glc); Glycerol; Guanine; Hydrogen sulfide; Protoheme; Hypoxanthine; L-Isoleucine; Myo-Inositol; KDO(2)-lipid IV(A); Lactose; Laminaribiose; Laminarin (n=30 repeat units, beta -1,3 glc); Maltopentaose; Melibiose; Undecaprenyl diphosphate; NMN; Nitrite; Nitrate; Undecaprenyl diphosphate galactose-rhamnose-mannose-abequose-acetyl; (R)-Pantothenate; Propionate (n-C3:0); L-Prolinylglycine; Putrescine; Pyruvate; Sulfate; L-Tyrosine; L-Valine; Spermidine; Sulfite; Sulfur; Sucrose; D-tartrate; Thymine; Toluene; Trehalose; Thiosulfate; Undecaprenyl phosphate; Xanthosine; Xylan (12 backbone units, 3 glcur side chain); Xylan (4 backbone units, 1 glcur side chain); Xylan (8 backbone units, 2 glcur side chain).
Boundary reactions, cytosol, leaves the system: 4-Hydroxy-benzyl alcohol; 5'-deoxyribose.